KBase model GCF_001191005.1: Biotin metabolism
Organism: Massilia sp. NR 4-1
3 reactions and 4 genes.
The model file names no subsystems; reactions are grouped by the subsystem or pathway that their identifiers have in BiGG, VMH, KEGG or MetaCyc, so a group may be only a fragment of its pathway.

reaction | equation | compartment | EC | gene rule | PMID
rxn02297_c0: 6-Carboxyhexanoyl-CoA:L-alanine C-carboxyhexanoyltransferase (decarboxylating) | L-Alanine + H+ + Pimeloyl-CoA → CoA + CO2 + 8-Amino-7-oxononanoate | cytosol | 2.3.1.47 | ACZ75_RS19535 | -
rxn02312_c0: S-Adenosyl-L-methionine:8-amino-7-oxononanoate aminotransferase | S-Adenosyl-L-methionine + 8-Amino-7-oxononanoate ⇌ 7-8-Diaminononanoate + S-Adenosyl-4-methylthio-2-oxobutanoate | cytosol | 2.6.1.62 | ACZ75_RS22515 and ACZ75_RS19540 | -
rxn02277_c0: 7,8-Diaminononanoate:carbon-dioxide cyclo-ligase | ATP + CO2 + 7-8-Diaminononanoate → ADP + Phosphate + 3 H+ + Dethiobiotin | cytosol | 6.3.3.3 | ACZ75_RS19530 | -